A KEGG organism pathway
Organism: Dickeya solani IPO 2222 (Prokaryotes > Bacteria > Enterobacteria > Dickeya)
Derived from the reference map by orthology, which does not show that the pathway is active here.

## Reaction sequence 1
1. Pyruvate + Thiamin diphosphate => 2-(alpha-Hydroxyethyl)thiamine diphosphate. Pyruvate + Thiamin diphosphate <=> 2-(alpha-Hydroxyethyl)thiamine diphosphate + CO2 (R00014, EC 1.2.4.1). Catalysed by pyruvate dehydrogenase E1 component: aceE (A4U42_05385).
2. 2-(alpha-Hydroxyethyl)thiamine diphosphate + Enzyme N6-(lipoyl)lysine <=> [Dihydrolipoyllysine-residue acetyltransferase] S-acetyldihydrolipoyllysine + Thiamin diphosphate (R03270, EC 1.2.4.1). Catalysed by pyruvate dehydrogenase E1 component: aceE.
3. [Dihydrolipoyllysine-residue acetyltransferase] S-acetyldihydrolipoyllysine <=> Acetyl-CoA + Enzyme N6-(dihydrolipoyl)lysine. Acetyl-CoA + Enzyme N6-(dihydrolipoyl)lysine <=> CoA + [Dihydrolipoyllysine-residue acetyltransferase] S-acetyldihydrolipoyllysine (R02569, EC 2.3.1.12). Catalysed by pyruvate dehydrogenase E2 component (dihydrolipoyllysine-residue acetyltransferase): aceF (A4U42_05380).
- Alternative to steps 1-3: Pyruvate => Acetyl-CoA. Pyruvate + CoA + NAD+ <=> Acetyl-CoA + CO2 + NADH + H+ (R00209, EC 1.2.1.104). Catalysed by pyruvate dehydrogenase E1 component: aceE; dihydrolipoyl dehydrogenase: A4U42_05375; pyruvate dehydrogenase E2 component (dihydrolipoyllysine-residue acetyltransferase): aceF. Alternatively: 2 Reduced ferredoxin + Acetyl-CoA + CO2 + 2 H+ <=> 2 Oxidized ferredoxin + Pyruvate + CoA (R01196, EC 1.2.7.1). Catalysed by pyruvate-ferredoxin/flavodoxin oxidoreductase: A4U42_06370, A4U42_12775. Alternatively: Pyruvate + CoA + Oxidized flavodoxin <=> Acetyl-CoA + CO2 + Reduced flavodoxin (R10866, EC 1.2.8.1). Catalysed by pyruvate-ferredoxin/flavodoxin oxidoreductase: A4U42_06370, A4U42_12775.
4. Enzyme N6-(dihydrolipoyl)lysine <=> Enzyme N6-(lipoyl)lysine. Enzyme N6-(dihydrolipoyl)lysine + NAD+ <=> Enzyme N6-(lipoyl)lysine + NADH + H+ (R07618, EC 1.8.1.4). Catalysed by dihydrolipoyl dehydrogenase: A4U42_05375.

## Reaction sequence 2
1. Acetyl-CoA <=> Acetyl phosphate. Acetyl-CoA + Orthophosphate <=> CoA + Acetyl phosphate (R00230, EC 2.3.1.8). Catalysed by phosphate acetyltransferase: A4U42_01955.
2. Acetyl phosphate <=> Acetate. ATP + Acetate <=> ADP + Acetyl phosphate (R00315, EC 2.7.2.1). Catalysed by acetate kinase: A4U42_01950.

## Reaction sequence 3
1. Phosphoenolpyruvate + CO2 => Oxaloacetate. Orthophosphate + Oxaloacetate <=> H2O + Phosphoenolpyruvate + CO2 (R00345, EC 4.1.1.31). Catalysed by phosphoenolpyruvate carboxylase: A4U42_10035.
2. Oxaloacetate <=> (S)-Malate. (S)-Malate + NAD+ <=> Oxaloacetate + NADH + H+ (R00342, EC 1.1.1.37). Catalysed by malate dehydrogenase: A4U42_12185.

## Further reactions
- (S)-Malate <=> Pyruvate + CO2. (S)-Malate + NADP+ <=> Pyruvate + CO2 + NADPH + H+ (R00216, EC 1.1.1.40). Catalysed by malate dehydrogenase (oxaloacetate-decarboxylating)(NADP+): A4U42_13185.
- Pyruvate <=> Phosphoenolpyruvate. ATP + Pyruvate + H2O <=> AMP + Phosphoenolpyruvate + Orthophosphate (R00199, EC 2.7.9.2). Catalysed by pyruvate, water dikinase: A4U42_00660.
- Phosphoenolpyruvate => Pyruvate. ATP + Pyruvate <=> ADP + Phosphoenolpyruvate (R00200, EC 2.7.1.40). Catalysed by pyruvate kinase: A4U42_00590, A4U42_19065.
- Acetyl phosphate => Acetate. Acetyl phosphate + H2O <=> Acetate + Orthophosphate (R00317, EC 3.6.1.7). Catalysed by acylphosphatase: A4U42_02805.
- Acetyl-CoA + Formate <=> Pyruvate. Acetyl-CoA + Formate <=> CoA + Pyruvate (R00212, EC 2.3.1.54). Catalysed by formate C-acetyltransferase: A4U42_18595.
- Acetate <=> Acetyl adenylate. ATP + Acetate <=> Diphosphate + Acetyl adenylate (R00316, EC 6.2.1.1). Catalysed by acetyl-CoA synthetase: A4U42_12680.
- Acetyl adenylate <=> Acetyl-CoA. Acetyl adenylate + CoA <=> AMP + Acetyl-CoA (R00236, EC 6.2.1.1). Catalysed by acetyl-CoA synthetase: A4U42_12680.
- Acetyl-CoA => (R)-2-Hydroxybutane-1,2,4-tricarboxylate. Acetyl-CoA + H2O + 2-Oxoglutarate <=> (R)-2-Hydroxybutane-1,2,4-tricarboxylate + CoA (R00271, EC 2.3.3.14). Catalysed by homocitrate synthase NifV: A4U42_06295.
- Acetyl-CoA => (S)-Malate. (S)-Malate + CoA <=> Acetyl-CoA + H2O + Glyoxylate (R00472, EC 2.3.3.9). Catalysed by malate synthase: A4U42_06605.
- (S)-Malate <=> Pyruvate. (S)-Malate + NAD+ <=> Pyruvate + CO2 + NADH + H+ (R00214, EC 1.1.1.38). Catalysed by malate dehydrogenase (oxaloacetate-decarboxylating): A4U42_17570.
- Acetyl-CoA => Malonyl-CoA. ATP + Acetyl-CoA + HCO3- <=> ADP + Orthophosphate + Malonyl-CoA (R00742, EC 6.4.1.2). Catalysed by acetyl-CoA carboxylase, biotin carboxylase subunit: A4U42_10515, A4U42_17915; acetyl-CoA carboxylase carboxyl transferase subunit alpha: A4U42_14040; acetyl-CoA carboxylase carboxyl transferase subunit beta: A4U42_02025; acetyl-CoA carboxylase biotin carboxyl carrier protein: A4U42_10520, A4U42_17910.
- Acetyl-CoA => alpha-Isopropylmalate. alpha-Isopropylmalate + CoA <=> Acetyl-CoA + 3-Methyl-2-oxobutanoic acid + H2O (R01213, EC 2.3.3.13). Catalysed by 2-isopropylmalate synthase: A4U42_05575.
- (R)-Lactate <=> Pyruvate. (R)-Lactate + NAD+ <=> Pyruvate + NADH + H+ (R00704, EC 1.1.1.28). Catalysed by D-lactate dehydrogenase: A4U42_00220.
- Oxaloacetate <=> Phosphoenolpyruvate. ATP + Oxaloacetate <=> ADP + Phosphoenolpyruvate + CO2 (R00341, EC 4.1.1.49). Catalysed by phosphoenolpyruvate carboxykinase (ATP): A4U42_07195.
- Phosphoenolpyruvate => Pyruvate. Nucleoside triphosphate + Pyruvate <=> NDP + Phosphoenolpyruvate (R02320, EC 2.7.1.40). Catalysed by pyruvate kinase: A4U42_00590, A4U42_19065.
- (S)-Malate <=> Fumarate. (S)-Malate <=> Fumarate + H2O (R01082, EC 4.2.1.2). Catalysed by fumarate hydratase, class I: A4U42_13370; fumarate hydratase, class II: fumC (A4U42_19575).
- Fumarate => Succinate. Quinone + Succinate <=> Hydroquinone + Fumarate (R02164, EC 1.3.5.1). Catalysed by succinate dehydrogenase flavoprotein subunit: A4U42_06515; succinate dehydrogenase iron-sulfur subunit: A4U42_06520; succinate dehydrogenase subunit C: A4U42_06525; succinate dehydrogenase subunit D: A4U42_06530.
- (S)-Malate <=> Oxaloacetate. (S)-Malate + FAD <=> Oxaloacetate + FADH2 (R01257, EC 1.1.5.4). Catalysed by malate dehydrogenase (quinone): A4U42_02160.
- Ethanol <=> Acetaldehyde. Ethanol + NADP+ <=> Acetaldehyde + NADPH + H+ (R00746, EC 1.1.1.2). Catalysed by alcohol dehydrogenase (NADP+): A4U42_10485, A4U42_16585.
- Acetaldehyde <=> Acetyl-CoA. Acetaldehyde + CoA + NAD+ <=> Acetyl-CoA + NADH + H+ (R00228, EC 1.2.1.10). Catalysed by aldehyde dehydrogenase: A4U42_03955; acetaldehyde dehydrogenase / alcohol dehydrogenase: A4U42_19300.
- Acetaldehyde <=> Acetate. Acetaldehyde + NADP+ + H2O <=> Acetate + NADPH + H+ (R00711, EC 1.2.1.-). Catalysed by aldehyde dehydrogenase: A4U42_09455.
- Ethanol <=> Acetaldehyde. Ethanol + NAD+ <=> Acetaldehyde + NADH + H+ (R00754, EC 1.1.1.1). Catalysed by S-(hydroxymethyl)glutathione dehydrogenase / alcohol dehydrogenase: A4U42_18270; acetaldehyde dehydrogenase / alcohol dehydrogenase: A4U42_19300; alcohol dehydrogenase: A4U42_20880.
- (R)-S-Lactoylglutathione => (R)-Lactate. (R)-S-Lactoylglutathione + H2O <=> Glutathione + (R)-Lactate (R01736, EC 3.1.2.6). Catalysed by hydroxyacylglutathione hydrolase: A4U42_00785, A4U42_03700.
- (R)-Lactaldehyde <=> Methylglyoxal. (R)-Lactaldehyde + NAD+ <=> Methylglyoxal + NADH + H+ (R02527, EC 1.1.1.79). Catalysed by glyoxylate/hydroxypyruvate reductase: A4U42_16910.
- (R)-S-Lactoylglutathione <=> Methylglyoxal. (R)-S-Lactoylglutathione <=> Glutathione + Methylglyoxal (R02530, EC 4.4.1.5). Catalysed by lactoylglutathione lyase: A4U42_00515.

## Other genes on the map
- A4U42_09330: D-glycerate dehydrogenase [K00090; EC 1.1.1.79, 1.1.1.81, 1.1.1.215]

Name of this pathway: Pyruvate metabolism - Dickeya solani IPO 2222
KEGG pathway dso00620
Class: Metabolism > Carbohydrate metabolism

## Modules complete in this genome
- Phosphate acetyltransferase-acetate kinase pathway, acetyl-CoA => acetate (M00579)
- CAM (Crassulacean acid metabolism), dark (M00168)
- Pyruvate oxidation, pyruvate => acetyl-CoA (M00307)
